A KEGG organism pathway
Organism: Effusibacillus dendaii (Prokaryotes > Bacteria > Bacilli > Effusibacillus)
Projected from a reference pathway through KEGG orthologs, so not all of it need apply to this organism.

Genes:
  skT53_02100: hypothetical protein [K02342; EC 2.7.7.7]
  skT53_14940: hypothetical protein [K02342; EC 2.7.7.7]
  skT53_30010: DNA-directed DNA polymerase [K02337; EC 2.7.7.7]
  polC (skT53_02860): DNA polymerase III PolC-type [K03763; EC 2.7.7.7]
  dnaX (skT53_24320): DNA polymerase III subunit gamma/tau [K02343; EC 2.7.7.7]
  holB (skT53_24220): DNA polymerase III subunit delta' [K02341; EC 2.7.7.7]
  yqeN (skT53_35780): hypothetical protein [K02340; EC 2.7.7.7]
  dnaN (skT53_24550): DNA polymerase III subunit beta [K02338; EC 2.7.7.7]
  dnaC (skT53_25060): replicative DNA helicase [K02314; EC 5.6.2.3]
  dnaG (skT53_11920): DNA primase [K02316; EC 2.7.7.101]
  ssb (skT53_24910): single-stranded DNA-binding protein [K03111]
  rnhA (skT53_19590): ribonuclease H [K03469; EC 3.1.26.4]
  skT53_02180: ribonuclease HII [K03470; EC 3.1.26.4]
  polA (skT53_30170): DNA polymerase I [K02335; EC 2.7.7.7]
  ligA (skT53_21140): DNA ligase [K01972; EC 6.5.1.2]

The pathway described above: DNA replication - Effusibacillus dendaii
KEGG pathway eff03030
Class: Genetic Information Processing > Replication and repair
